# Eucgr.C00958 targets

Organism: Eucalyptus grandis
Source: PlantRegMap
Method: promoter scan with the factor's binding motif, no further support

Genes with the motif in their promoter (626):
Eucgr.C04270, Eucgr.J02846, Eucgr.G00496, Eucgr.L02467, Eucgr.F02259, Eucgr.J01757, Eucgr.F04221, Eucgr.A00237, Eucgr.F01236, Eucgr.E03428, Eucgr.I01743, Eucgr.D00605, Eucgr.C01752, Eucgr.D00901, Eucgr.H04996, Eucgr.I02393, Eucgr.F03893, Eucgr.J00528, Eucgr.E04266, Eucgr.B01205, Eucgr.F00346, Eucgr.K03558, Eucgr.A01568, Eucgr.I00897, Eucgr.F01233,
Eucgr.C01980, Eucgr.F01900, Eucgr.K00574, Eucgr.C02282, Eucgr.F03022, Eucgr.B03823, Eucgr.I01125, Eucgr.D01587, Eucgr.B02705, Eucgr.A01569, Eucgr.C02308, Eucgr.K02487, Eucgr.C02760, Eucgr.H02581, Eucgr.B02106, Eucgr.D02571, Eucgr.I01309, Eucgr.J01380, Eucgr.L03665, Eucgr.I02610, Eucgr.G03314, Eucgr.L00240, Eucgr.C01029, Eucgr.C01978, Eucgr.J01149,
Eucgr.J01686, Eucgr.H01965, Eucgr.H00139, Eucgr.H04265, Eucgr.J00118, Eucgr.F01479, Eucgr.F00901, Eucgr.J01615, Eucgr.F00054, Eucgr.F00125, Eucgr.G01541, Eucgr.D02522, Eucgr.C01285, Eucgr.E03494, Eucgr.K02096, Eucgr.B01342, Eucgr.E01908, Eucgr.H03984, Eucgr.C02805, Eucgr.H03578, Eucgr.J01468, Eucgr.C01392, Eucgr.B01328, Eucgr.C02697, Eucgr.L01298,
Eucgr.H00863, Eucgr.A01788, Eucgr.E00056, Eucgr.D02419, Eucgr.G03264, Eucgr.D01769, Eucgr.J00608, Eucgr.F00216, Eucgr.I01637, Eucgr.I01282, Eucgr.H00798, Eucgr.E04289, Eucgr.J02154, Eucgr.B03384, Eucgr.K03223, Eucgr.G02485, Eucgr.F00881, Eucgr.L03510, Eucgr.K00520, Eucgr.G02657, Eucgr.L02597, Eucgr.H02414, Eucgr.E01803, Eucgr.E03591, Eucgr.J01989,
Eucgr.F03489, Eucgr.G01767, Eucgr.D02090, Eucgr.A01594, Eucgr.H03416, Eucgr.A01262, Eucgr.G02366, Eucgr.L01699, Eucgr.E00295, Eucgr.H01489, Eucgr.B00322, Eucgr.B01055, Eucgr.G03254, Eucgr.B02639, Eucgr.H00085, Eucgr.B02189, Eucgr.L00359, Eucgr.F02770, Eucgr.B03590, Eucgr.D02024, Eucgr.I00900, Eucgr.G02066, Eucgr.B02392, Eucgr.L00383, Eucgr.C04221,
Eucgr.G02258, Eucgr.A01787, Eucgr.C00836, Eucgr.K01894, Eucgr.G01969, Eucgr.F03987, Eucgr.C00177, Eucgr.G02705, Eucgr.A01604, Eucgr.B00997, Eucgr.J03083, Eucgr.A02982, Eucgr.C00562, Eucgr.H02933, Eucgr.G02223, Eucgr.F02498, Eucgr.G00350, Eucgr.H02721, Eucgr.L01770, Eucgr.D01989, Eucgr.F00087, Eucgr.E04312, Eucgr.E01804, Eucgr.A01005, Eucgr.D01088,
Eucgr.H02823, Eucgr.I01932, Eucgr.H04668, Eucgr.E00897, Eucgr.F01264, Eucgr.D00595, Eucgr.C01666, Eucgr.C01732, Eucgr.I01963, Eucgr.K00928, Eucgr.H00682, Eucgr.L02507, Eucgr.B00670, Eucgr.D01012, Eucgr.E01006, Eucgr.I01222, Eucgr.E00572, Eucgr.F04035, Eucgr.D01599, Eucgr.L01747, Eucgr.F01030, Eucgr.E00943, Eucgr.J00601, Eucgr.F01567, Eucgr.J02182,
Eucgr.I02168, Eucgr.A01947, Eucgr.E01573, Eucgr.E03223, Eucgr.D00860, Eucgr.J03084, Eucgr.C01977, Eucgr.C03552, Eucgr.I00955, Eucgr.L01348, Eucgr.E01156, Eucgr.E00761, Eucgr.C02879, Eucgr.G01695, Eucgr.F00523, Eucgr.H02895, Eucgr.A01837, Eucgr.L02481, Eucgr.J01940, Eucgr.J02162, Eucgr.E01695, Eucgr.H01948, Eucgr.G03337, Eucgr.H02589, Eucgr.B02134,
Eucgr.C01274, Eucgr.I01404, Eucgr.H01046, Eucgr.B00565, Eucgr.A01890, Eucgr.A01559, Eucgr.B00246, Eucgr.H04123, Eucgr.H00296, Eucgr.L02417, Eucgr.C00181, Eucgr.I00390, Eucgr.E00039, Eucgr.C04101, Eucgr.J00394, Eucgr.H03537, Eucgr.C04097, Eucgr.G03052, Eucgr.C00761, Eucgr.F03076, Eucgr.K00589, Eucgr.C03665, Eucgr.D02521, Eucgr.H00947, Eucgr.H00916,
Eucgr.D01161, Eucgr.H02422, Eucgr.G02375, Eucgr.C01715, Eucgr.B01817, Eucgr.F00649, Eucgr.L00806, Eucgr.G00582, Eucgr.J02274, Eucgr.B01086, Eucgr.I00392, Eucgr.C02789, Eucgr.A01580, Eucgr.C02724, Eucgr.E00488, Eucgr.G01507, Eucgr.D01165, Eucgr.E02407, Eucgr.J02898, Eucgr.L00336, Eucgr.F03742, Eucgr.F04254, Eucgr.J02348, Eucgr.G02198, Eucgr.B02390,
Eucgr.I01167, Eucgr.I00711, Eucgr.K02786, Eucgr.E03948, Eucgr.C01632, Eucgr.H02838, Eucgr.F01938, Eucgr.B00624, Eucgr.G01283, Eucgr.F00473, Eucgr.D01087, Eucgr.C00082, Eucgr.I02243, Eucgr.G03408, Eucgr.F01777, Eucgr.F03739, Eucgr.B03176, Eucgr.C04293, Eucgr.H04221, Eucgr.H02764, Eucgr.I01281, Eucgr.J00827, Eucgr.C01690, Eucgr.H01103, Eucgr.D00100,
Eucgr.C01794, Eucgr.H02033, Eucgr.G01741, Eucgr.L03455, Eucgr.L00418, Eucgr.A00627, Eucgr.E04060, Eucgr.J00679, Eucgr.A02041, Eucgr.C00141, Eucgr.F04394, Eucgr.D01855, Eucgr.D00887, Eucgr.H02755, Eucgr.F00762, Eucgr.A01052, Eucgr.D02208, Eucgr.I00453, Eucgr.G03019, Eucgr.L01310, Eucgr.C04216, Eucgr.A00902, Eucgr.J02574, Eucgr.J02838, Eucgr.K00590,
Eucgr.E00903, Eucgr.K00344, Eucgr.G02873, Eucgr.C02437, Eucgr.E00072, Eucgr.H03204, Eucgr.C03183, Eucgr.B00385, Eucgr.K02395, Eucgr.J01656, Eucgr.I01889, Eucgr.L00719, Eucgr.C00298, Eucgr.H04851, Eucgr.I00953, Eucgr.A01717, Eucgr.F01958, Eucgr.H05081, Eucgr.L01820, Eucgr.E02628, Eucgr.H01418, Eucgr.B00535, Eucgr.H02696, Eucgr.F00039, Eucgr.I01927,
Eucgr.G00549, Eucgr.L02646, Eucgr.C01966, Eucgr.K03016, Eucgr.E00938, Eucgr.E03069, Eucgr.J02307, Eucgr.J00327, Eucgr.J01651, Eucgr.A02739, Eucgr.E02357, Eucgr.F00280, Eucgr.F00135, Eucgr.L00994, Eucgr.C00539, Eucgr.C00751, Eucgr.H02643, Eucgr.K00570, Eucgr.A02077, Eucgr.A01950, Eucgr.K02311, Eucgr.I01239, Eucgr.E01375, Eucgr.H00713, Eucgr.A01871,
Eucgr.D00897, Eucgr.G02400, Eucgr.A00886, Eucgr.K03174, Eucgr.B02394, Eucgr.H04812, Eucgr.H05076, Eucgr.D00853, Eucgr.H01605, Eucgr.E03289, Eucgr.K03540, Eucgr.C03099, Eucgr.J01918, Eucgr.G02970, Eucgr.K00408, Eucgr.C02767, Eucgr.E04051, Eucgr.J01977, Eucgr.H01616, Eucgr.F03807, Eucgr.A00481, Eucgr.D02367, Eucgr.H00704, Eucgr.A02736, Eucgr.J03005,
Eucgr.C01709, Eucgr.L01301, Eucgr.F03597, Eucgr.I00069, Eucgr.E04061, Eucgr.H02559, Eucgr.L03689, Eucgr.F00526, Eucgr.J00606, Eucgr.E02657, Eucgr.F00290, Eucgr.H01070, Eucgr.F00510, Eucgr.J01998, Eucgr.I00902, Eucgr.F03013, Eucgr.I02695, Eucgr.I02511, Eucgr.F02796, Eucgr.K00305, Eucgr.B03773, Eucgr.B03689, Eucgr.G02364, Eucgr.F02192, Eucgr.C02806,
Eucgr.E04026, Eucgr.D01000, Eucgr.K03329, Eucgr.D01383, Eucgr.B02391, Eucgr.I02239, Eucgr.C00643, Eucgr.K03258, Eucgr.J03142, Eucgr.K02138, Eucgr.J02927, Eucgr.E00715, Eucgr.F02640, Eucgr.I00190, Eucgr.B00631, Eucgr.K00251, Eucgr.F00055, Eucgr.L02324, Eucgr.F00536, Eucgr.K02499, Eucgr.F01693, Eucgr.F02906, Eucgr.C00759, Eucgr.H01150, Eucgr.A02129,
Eucgr.F00888, Eucgr.H04286, Eucgr.G02972, Eucgr.G01083, Eucgr.H02425, Eucgr.D02008, Eucgr.J00328, Eucgr.L02601, Eucgr.L00886, Eucgr.K01680, Eucgr.G02967, Eucgr.J00605, Eucgr.D01019, Eucgr.H00972, Eucgr.I00378, Eucgr.H02121, Eucgr.E02013, Eucgr.F00887, Eucgr.C01699, Eucgr.G03419, Eucgr.C02321, Eucgr.E03084, Eucgr.B01915, Eucgr.K01115, Eucgr.L03304,
Eucgr.J01649, Eucgr.G03310, Eucgr.H02412, Eucgr.L00985, Eucgr.C02392, Eucgr.H01672, Eucgr.B03130, Eucgr.B01302, Eucgr.K03298, Eucgr.K00595, Eucgr.A02722, Eucgr.H00160, Eucgr.E00692, Eucgr.C01054, Eucgr.G00591, Eucgr.K01506, Eucgr.D00712, Eucgr.F03618, Eucgr.I02043, Eucgr.F03970, Eucgr.H00049, Eucgr.D02341, Eucgr.C02207, Eucgr.D00197, Eucgr.B02428,
Eucgr.A02621, Eucgr.F00518, Eucgr.J00678, Eucgr.H02346, Eucgr.C01669, Eucgr.C01280, Eucgr.B00583, Eucgr.F02125, Eucgr.K03513, Eucgr.B03544, Eucgr.C00631, Eucgr.H01429, Eucgr.J03060, Eucgr.F00750, Eucgr.H00885, Eucgr.J02997, Eucgr.D00654, Eucgr.K02593, Eucgr.F03696, Eucgr.E04230, Eucgr.A02410, Eucgr.K02312, Eucgr.I02260, Eucgr.C00149, Eucgr.E01468,
Eucgr.A01567, Eucgr.F03515, Eucgr.H01435, Eucgr.L00396, Eucgr.F03589, Eucgr.H01152, Eucgr.G03330, Eucgr.H02040, Eucgr.E04063, Eucgr.K01899, Eucgr.J01617, Eucgr.H01160, Eucgr.F02001, Eucgr.H00172, Eucgr.F02731, Eucgr.B01558, Eucgr.A02991, Eucgr.K00534, Eucgr.F00965, Eucgr.E02066, Eucgr.B00415, Eucgr.I01574, Eucgr.E01348, Eucgr.L03186, Eucgr.C03288,
Eucgr.L02928, Eucgr.H03790, Eucgr.H01083, Eucgr.C03116, Eucgr.I00505, Eucgr.E03926, Eucgr.G01825, Eucgr.L01715, Eucgr.K02843, Eucgr.F04262, Eucgr.F01511, Eucgr.G01937, Eucgr.E01051, Eucgr.K00306, Eucgr.C00131, Eucgr.H01657, Eucgr.I01433, Eucgr.B00640, Eucgr.J02385, Eucgr.B02182, Eucgr.H03903, Eucgr.G02943, Eucgr.I00578, Eucgr.D00975, Eucgr.D00095,
Eucgr.G01455, Eucgr.H01911, Eucgr.I02769, Eucgr.F03128, Eucgr.I01711, Eucgr.G01371, Eucgr.K01849, Eucgr.G02099, Eucgr.F04129, Eucgr.J00604, Eucgr.A00424, Eucgr.E00391, Eucgr.J00557, Eucgr.J01979, Eucgr.K01038, Eucgr.C00080, Eucgr.C03298, Eucgr.F00684, Eucgr.C01169, Eucgr.F01425, Eucgr.E00837, Eucgr.H01838, Eucgr.I01831, Eucgr.F02565, Eucgr.L00764,
Eucgr.E01696, Eucgr.C02170, Eucgr.G02433, Eucgr.H01768, Eucgr.K03018, Eucgr.J01964, Eucgr.B01355, Eucgr.F00947, Eucgr.C01005, Eucgr.L02789, Eucgr.H02331, Eucgr.C01639, Eucgr.B02174, Eucgr.J03190, Eucgr.G03316, Eucgr.G01255, Eucgr.E01174, Eucgr.J02905, Eucgr.H04766, Eucgr.C01027, Eucgr.J02863, Eucgr.L01264, Eucgr.K03129, Eucgr.F00038, Eucgr.D01291,
Eucgr.C03904, Eucgr.H02116, Eucgr.F00981, Eucgr.K02382, Eucgr.I02293, Eucgr.E03097, Eucgr.L01324, Eucgr.G01082, Eucgr.K03420, Eucgr.J00087, Eucgr.B02561, Eucgr.C01369, Eucgr.C00054, Eucgr.K00304, Eucgr.K03478, Eucgr.L00885, Eucgr.E02619, Eucgr.E01762, Eucgr.D00194, Eucgr.G01163, Eucgr.I00349, Eucgr.K01052, Eucgr.F00513, Eucgr.E02595, Eucgr.I00220,
Eucgr.B03885
